Organism: Aceticella autotrophica 3443-3Ac, genome GCF_017357865.1 (Clostridia); 1 of 7 orthologous groups of one pathway present.

- DotF, Type IVB secretion/DNA transfer system protein DotF/IcmG (COG6037): ACETAC_RS02380 (WP_284680477.1, 359 aa)
Not found in this genome: DotC (COG6034), DotD (COG6035), DotE (COG6036), DotG (COG1357), DotH (COG6038), DotN (COG6039)

Pathway or system: Type IVB secretion/DNA transfer system.
